Nitrate reduction (assimilation) in Noviherbaspirillum saxi

Class: Nitrogen metabolism. Proteins placed by automatic annotation (unreviewed entries).

Other members. Genes: D3871_21335 (A0A3A3FK83), D3871_13260 (A0A3A3FT66)
